[NiFe] hydrogenase maturation in endosymbiont of Escarpia spicata

Class: Protein modification. Proteins placed by automatic annotation (unreviewed entries).

Member. Genes: hypF (DIZ78_08235, A0A370DPU3)
  C-terminal L-cysteinyl-[HypE protein] + carbamoyl phosphate + ATP + H2O = C-terminal S-carboxamide-L-cysteinyl-[HypE protein] + AMP + phosphate + diphosphate + H(+) [RHEA:55636]
